3-deoxy-D-manno-octulosonate biosynthesis in Alkalisalibacterium limincola

Class: Carbohydrate biosynthesis. Proteins placed by automatic annotation (unreviewed entries).

Sub-pathway: 3-deoxy-D-manno-octulosonate from D-ribulose 5-phosphate
Step 2 of 3: 3-deoxy-8-phosphooctulonate synthase (EC 2.5.1.55). Genes: kdsA (FU658_02580, A0A5C8KYZ7)
  D-arabinose 5-phosphate + phosphoenolpyruvate + H2O = 3-deoxy-alpha-D-manno-2-octulosonate-8-phosphate + phosphate [RHEA:14053]
